AGORA2 Parabacteroides distasonis ERR1022281: Transport, periplasmatic
Organism: Parabacteroides distasonis ERR1022281
215 reactions.
Reactions are grouped by the subsystem they have in other AGORA2 strains.

- (S)-propane-1,2-diol [extracellular] <-> (S)-propane-1,2-diol [periplasm]. (S)-propane-1,2-diol diffusion extracellular to periplasm, no gene assigned.
- (S)-propane-1,2-diol [periplasm] <-> (S)-propane-1,2-diol [cytoplasm]. S-Propane-1,2-diol facilitated transport, periplasmatic, no gene assigned.
- meso-2,6-Diaminoheptanedioate [extracellular] <-> meso-2,6-Diaminoheptanedioate [periplasm]. meso-2,6-Diaminoheptanedioate diffusion extracellular to periplasm, no gene assigned.
- meso-2,6-Diaminoheptanedioate [periplasm] + H+ [periplasm] <-> meso-2,6-Diaminoheptanedioate [cytoplasm] + H+ [cytoplasm]. meso-2,6-Diaminoheptanedioate transport via proton symport, reversible, periplasmatic, no gene assigned.
- 2-Hydroxyphenylacetate [extracellular] <-> 2-Hydroxyphenylacetate [periplasm]. 2-Hydroxyphenylacetate diffusion extracellular to periplasm, no gene assigned.
- 2-Hydroxyphenylacetate [periplasm] + H+ [periplasm] <-> 2-Hydroxyphenylacetate [cytoplasm] + H+ [cytoplasm]. 2-Hydroxyphenylacetate transport in via proton symport reversible, periplasmatic, no gene assigned.
- Acetate [extracellular] <-> Acetate [periplasm]. acetate diffusion extracellular to periplasm, no gene assigned.
- Acetate [periplasm] <-> Acetate [cytoplasm]. acetate transporter, periplasmatic, no gene assigned.
- Adenine [extracellular] <-> Adenine [periplasm]. Adenine diffusion extracellular to periplasm, no gene assigned.
- Adenosine [extracellular] <-> Adenosine [periplasm]. Adenosine diffusion extracellular to periplasm, no gene assigned.
- Adenosine [periplasm] + H+ [periplasm] <-> Adenosine [cytoplasm] + H+ [cytoplasm]. Adenosine Transport Cnt3, periplasmatic, no gene assigned.
- Adenosylcobalamin [extracellular] <-> Adenosylcobalamin [periplasm]. Adenosylcobalamin diffusion extracellular to periplasm, no gene assigned.
- Adenosylcobalamin [periplasm] + ATP [cytoplasm] + H2O [cytoplasm] -> Adenosylcobalamin [cytoplasm] + ADP [cytoplasm] + H+ [cytoplasm] + phosphate [cytoplasm]. Adenosylcobalamin transport via ABC system, periplasmatic, no gene assigned.
- Adenosylcobalamin [cytoplasm] -> Adenosylcobalamin [periplasm]. Release of B12 by SIMPle Diffusion, periplasmatic, no gene assigned.
- L-alanine [extracellular] <-> L-alanine [periplasm]. L-alanine diffusion extracellular to periplasm, no gene assigned.
- L-alanine [periplasm] + H+ [periplasm] <-> L-alanine [cytoplasm] + H+ [cytoplasm]. L-Alanine Reversible Transport via Proton Symport, periplasmatic, no gene assigned.
- Arabinotriose [extracellular] <-> Arabinotriose [periplasm]. Arabinotriose diffusion extracellular to periplasm, no gene assigned.
- L-arabinose [extracellular] <-> L-arabinose [periplasm]. L-arabinose diffusion extracellular to periplasm, no gene assigned.
- L-arabinose [periplasm] + H+ [periplasm] <-> L-arabinose [cytoplasm] + H+ [cytoplasm]. L-arabinose transport via proton symport, periplasmatic, no gene assigned.
- Arsenobetaine [extracellular] <-> Arsenobetaine [periplasm]. Arsenobetaine diffusion extracellular to periplasm, no gene assigned.
- Arsenobetaine [periplasm] + ATP [cytoplasm] + H2O [cytoplasm] -> ADP [cytoplasm] + Arsenobetaine [cytoplasm] + H+ [cytoplasm] + phosphate [cytoplasm]. arsenobetaine transport in via ABC system, periplasmatic, no gene assigned.
- calcium(2+) [extracellular] <-> calcium(2+) [periplasm]. calcium(2+) diffusion extracellular to periplasm (EC 3.6.3.8), no gene assigned.
- calcium(2+) [periplasm] + H+ [cytoplasm] -> calcium(2+) [cytoplasm] + H+ [periplasm]. Calcium transport via proton antiport, irreversible, periplasmatic, no gene assigned.
- Cob(I)alamin [extracellular] <-> Cob(I)alamin [periplasm]. Cob(I)alamin diffusion extracellular to periplasm, no gene assigned.
- ATP [cytoplasm] + Cob(I)alamin [periplasm] + H2O [cytoplasm] -> ADP [cytoplasm] + Cob(I)alamin [cytoplasm] + H+ [cytoplasm] + phosphate [cytoplasm]. Cob(1)alamin transport via ABC system, periplasmatic (EC 3.6.3.33), no gene assigned.
- Cob(I)alamin [cytoplasm] -> Cob(I)alamin [periplasm]. Cobalamin secretion, periplasmatic, no gene assigned.
- Cob(II)alamin [extracellular] <-> Cob(II)alamin [periplasm]. Cob(II)alamin diffusion extracellular to periplasm, no gene assigned.
- ATP [cytoplasm] + Cob(II)alamin [periplasm] + H2O [cytoplasm] -> ADP [cytoplasm] + Cob(II)alamin [cytoplasm] + H+ [cytoplasm] + phosphate [cytoplasm]. Cob(II)alamin transport via ABC system, periplasmatic, no gene assigned.
- ATP [cytoplasm] + Cadmium [cytoplasm] + H2O [cytoplasm] -> ADP [cytoplasm] + Cadmium [periplasm] + H+ [cytoplasm] + phosphate [cytoplasm]. cadmium transport out via ABC system, periplasmatic, no gene assigned.
- Cadmium [extracellular] <-> Cadmium [periplasm]. Cadmium diffusion extracellular to periplasm, no gene assigned.
- cellobiose [extracellular] <-> cellobiose [periplasm]. cellobiose diffusion extracellular to periplasm, no gene assigned.
- ATP [cytoplasm] + cellobiose [periplasm] + H2O [cytoplasm] -> ADP [cytoplasm] + cellobiose [cytoplasm] + H+ [cytoplasm] + phosphate [cytoplasm]. Cellobiose transport via ATP transporter, periplasmatic, no gene assigned.
- Chloride [extracellular] <-> Chloride [periplasm]. Chloride diffusion extracellular to periplasm, no gene assigned.
- Chloride [periplasm] <-> Chloride [cytoplasm]. Major Facilitator(MFS) TCDB:2.A.1.14.6, periplasmatic, no gene assigned.
- CO2 [extracellular] <-> CO2 [periplasm]. carbon dioxide diffusion extracellular to periplasm, no gene assigned.
- CO2 [periplasm] <-> CO2 [cytoplasm]. CO2 Transporter via Diffusion, periplasmatic, no gene assigned.
- Co2+ [extracellular] <-> Co2+ [periplasm]. Co2+ diffusion extracellular to periplasm, no gene assigned.
- Co2+ [cytoplasm] <-> Co2+ [periplasm]. cobalt transport in/out via permease (no H+), periplasmatic, no gene assigned.
- chromate [cytoplasm] + H+ [periplasm] <-> chromate [periplasm] + H+ [cytoplasm]. chromate transport out via proton antiport, periplasmatic, no gene assigned.
- chromate [extracellular] <-> chromate [periplasm]. chromate diffusion extracellular to periplasm, no gene assigned.
- crotonobetaine [extracellular] <-> crotonobetaine [periplasm]. crotonobetaine diffusion extracellular to periplasm, no gene assigned.
- ATP [cytoplasm] + crotonobetaine [periplasm] + H2O [cytoplasm] -> ADP [cytoplasm] + crotonobetaine [cytoplasm] + H+ [cytoplasm] + phosphate [cytoplasm]. Crotono-betaine ABC transport, periplasmatic, no gene assigned.
- Cu2+ [extracellular] <-> Cu2+ [periplasm]. Cu2+ diffusion extracellular to periplasm, no gene assigned.
- ATP [cytoplasm] + Cu2+ [periplasm] + H2O [cytoplasm] -> ADP [cytoplasm] + Cu2+ [cytoplasm] + H+ [cytoplasm] + phosphate [cytoplasm]. Copper transport via ABC system, periplasmatic, no gene assigned.
- ATP [cytoplasm] + Cu2+ [cytoplasm] + H2O [cytoplasm] -> ADP [cytoplasm] + Cu2+ [periplasm] + H+ [cytoplasm] + phosphate [cytoplasm]. Copper export via ATPase, periplasmatic, no gene assigned.
- L-cysteine [extracellular] <-> L-cysteine [periplasm]. L-cysteine diffusion extracellular to periplasm, no gene assigned.
- L-cysteine [periplasm] + H+ [periplasm] <-> L-cysteine [cytoplasm] + H+ [cytoplasm]. L-cysteine reversible transport via proton symport, periplasmatic, no gene assigned.
- Cytidine [extracellular] <-> Cytidine [periplasm]. Cytidine diffusion extracellular to periplasm, no gene assigned.
- Cytidine [periplasm] + H+ [periplasm] <-> Cytidine [cytoplasm] + H+ [cytoplasm]. Cytidine Transport in via Proton Symport, Reversible, periplasmatic, no gene assigned.
- 2-deoxyadenosine [extracellular] <-> 2-deoxyadenosine [periplasm]. 2-deoxyadenosine diffusion extracellular to periplasm, no gene assigned.
- 2-deoxyadenosine [periplasm] + H+ [periplasm] <-> 2-deoxyadenosine [cytoplasm] + H+ [cytoplasm]. deoxyadenosine transport in via proton symport reversible, periplasmatic, no gene assigned.
- Deoxycytidine [extracellular] <-> Deoxycytidine [periplasm]. Deoxycytidine diffusion extracellular to periplasm, no gene assigned.
- Deoxycytidine [periplasm] + H+ [periplasm] <-> Deoxycytidine [cytoplasm] + H+ [cytoplasm]. deoxycytidine transport in via proton symport reversible, periplasmatic, no gene assigned.
- Dextrin [extracellular] <-> Dextrin [periplasm]. Dextrin diffusion extracellular to periplasm, no gene assigned.
- ATP [cytoplasm] + Dextrin [periplasm] + H2O [cytoplasm] -> ADP [cytoplasm] + Dextrin [cytoplasm] + H+ [cytoplasm] + phosphate [cytoplasm]. Dextrin uptake via ABC transporter, periplasmatic, no gene assigned.
- Deoxyguanosine [extracellular] <-> Deoxyguanosine [periplasm]. Deoxyguanosine diffusion extracellular to periplasm, no gene assigned.
- Deoxyguanosine [periplasm] + H+ [periplasm] -> Deoxyguanosine [cytoplasm] + H+ [cytoplasm]. deoxyguanosine transport in via proton symport, periplasmatic, no gene assigned.
- Deoxyinosine [extracellular] <-> Deoxyinosine [periplasm]. Deoxyinosine diffusion extracellular to periplasm, no gene assigned.
- Deoxyinosine [periplasm] + H+ [periplasm] -> Deoxyinosine [cytoplasm] + H+ [cytoplasm]. deoxyinosine transport in via proton symport, periplasmatic, no gene assigned.
- Deoxyuridine [extracellular] <-> Deoxyuridine [periplasm]. Deoxyuridine diffusion extracellular to periplasm, no gene assigned.
- Deoxyuridine [periplasm] + H+ [periplasm] -> Deoxyuridine [cytoplasm] + H+ [cytoplasm]. deoxyuridine transport in via proton symport, periplasmatic, no gene assigned.
- Fe2+ [extracellular] <-> Fe2+ [periplasm]. Fe2+ diffusion extracellular to periplasm, no gene assigned.
- ATP [cytoplasm] + Fe2+ [periplasm] + H2O [cytoplasm] -> ADP [cytoplasm] + Fe2+ [cytoplasm] + H+ [cytoplasm] + phosphate [cytoplasm]. iron (II) transport via ABC system, periplasmatic, no gene assigned.
- Fe3+ [extracellular] <-> Fe3+ [periplasm]. Fe3+ diffusion extracellular to periplasm, no gene assigned.
- ATP [cytoplasm] + Fe3+ [periplasm] + H2O [cytoplasm] -> ADP [cytoplasm] + Fe3+ [cytoplasm] + H+ [cytoplasm] + phosphate [cytoplasm]. iron (III) transport via ABC system, periplasmatic (EC 3.6.3.30), no gene assigned.
- Formate [extracellular] <-> Formate [periplasm]. Formate diffusion extracellular to periplasm, no gene assigned.
- Formate [periplasm] <-> Formate [cytoplasm]. formate transport via diffusion, periplasmatic, no gene assigned.
- D-Fructose [extracellular] <-> D-Fructose [periplasm]. D-Fructose diffusion extracellular to periplasm, no gene assigned.
- D-Fructose [periplasm] + H+ [periplasm] <-> D-Fructose [cytoplasm] + H+ [cytoplasm]. D-fructose transport in via proton symport reversible, periplasmatic, no gene assigned.
- Fumarate [extracellular] <-> Fumarate [periplasm]. Fumarate diffusion extracellular to periplasm, no gene assigned.
- Fumarate [periplasm] + H+ [periplasm] -> Fumarate [cytoplasm] + H+ [cytoplasm]. fumarate irreversible transport via symport, periplasmatic, no gene assigned.
- D-Galactose [extracellular] <-> D-Galactose [periplasm]. D-Galactose diffusion extracellular to periplasm, no gene assigned.
- D-Galactose [periplasm] + 2 H+ [periplasm] <-> D-Galactose [cytoplasm] + 2 H+ [cytoplasm]. D-Galactose Transport via Proton Symport, periplasmatic, no gene assigned.
- D-Glucosamine [extracellular] <-> D-Glucosamine [periplasm]. D-Glucosamine diffusion extracellular to periplasm, no gene assigned.
- D-Glucosamine [periplasm] + H+ [periplasm] <-> D-Glucosamine [cytoplasm] + H+ [cytoplasm]. glucosamine transport (proton symport), periplasmatic, no gene assigned.
- gamma-butyrobetaine [extracellular] <-> gamma-butyrobetaine [periplasm]. gamma-butyrobetaine diffusion extracellular to periplasm, no gene assigned.
- ATP [cytoplasm] + gamma-butyrobetaine [periplasm] + H2O [cytoplasm] -> ADP [cytoplasm] + gamma-butyrobetaine [cytoplasm] + H+ [cytoplasm] + phosphate [cytoplasm]. gbbtn[c] ABC transport, periplasmatic, no gene assigned.
- glycolaldehyde [extracellular] <-> glycolaldehyde [periplasm]. glycolaldehyde diffusion extracellular to periplasm, no gene assigned.
- glycolaldehyde [periplasm] <-> glycolaldehyde [cytoplasm]. Glycoaldehydye reversible transport, periplasmatic, no gene assigned.
- D-gluconate [extracellular] <-> D-gluconate [periplasm]. D-gluconate diffusion extracellular to periplasm, no gene assigned.
- D-gluconate [periplasm] + H+ [periplasm] <-> D-gluconate [cytoplasm] + H+ [cytoplasm]. D-gluconate transport via proton symport, reversible, periplasmatic, no gene assigned.
- D-glucuronate [extracellular] <-> D-glucuronate [periplasm]. D-glucuronate diffusion extracellular to periplasm, no gene assigned.
- D-glucuronate [periplasm] + H+ [periplasm] <-> D-glucuronate [cytoplasm] + H+ [cytoplasm]. glucuronate transport in via proton symport, periplasmatic, no gene assigned.
- D-glucose [extracellular] <-> D-glucose [periplasm]. D-glucose diffusion extracellular to periplasm, no gene assigned.
- ATP [cytoplasm] + D-glucose [periplasm] + H2O [cytoplasm] -> ADP [cytoplasm] + D-glucose [cytoplasm] + H+ [cytoplasm] + phosphate [cytoplasm]. D-glucose transport via ABC system, periplasmatic (EC 3.6.3.17), no gene assigned.
- L-glutamate [extracellular] <-> L-glutamate [periplasm]. L-glutamate diffusion extracellular to periplasm, no gene assigned.
- L-glutamate [periplasm] + H+ [periplasm] <-> L-glutamate [cytoplasm] + H+ [cytoplasm]. L-glutamate transport via proton symport, reversible, periplasmatic, no gene assigned.
- L-glutamate [periplasm] + Sodium [periplasm] -> L-glutamate [cytoplasm] + Sodium [cytoplasm]. Major Facilitator (Mfs) Tcdb:2.A.18.6.3, periplasmatic, no gene assigned.
- glycine betaine [extracellular] <-> glycine betaine [periplasm]. glycine betaine diffusion extracellular to periplasm, no gene assigned.
- ATP [cytoplasm] + glycine betaine [periplasm] + H2O [cytoplasm] -> ADP [cytoplasm] + glycine betaine [cytoplasm] + H+ [cytoplasm] + phosphate [cytoplasm]. Glycine betaine transport via ABC system, periplasmatic, no gene assigned.
- Glycerol [extracellular] <-> Glycerol [periplasm]. Glycerol diffusion extracellular to periplasm, no gene assigned.
- Glycerol [cytoplasm] <-> Glycerol [periplasm]. Glycerol Transport via Channel, periplasmatic, no gene assigned.
- Glycine [extracellular] <-> Glycine [periplasm]. Glycine diffusion extracellular to periplasm, no gene assigned.
- Oxidized glutathione [extracellular] <-> Oxidized glutathione [periplasm]. Oxidized glutathione diffusion extracellular to periplasm, no gene assigned.
- Oxidized glutathione [periplasm] -> Oxidized glutathione [cytoplasm]. oxidized glutathione irreversible uniport, periplasmatic, no gene assigned.
- H2O [extracellular] <-> H2O [periplasm]. Water diffusion extracellular to periplasm, no gene assigned.
- H2O [periplasm] <-> H2O [cytoplasm]. H2O Transport via Diffusion, periplasmatic, no gene assigned.
- Hydrogen sulfide [extracellular] <-> Hydrogen sulfide [periplasm]. Hydrogen sulfide diffusion extracellular to periplasm, no gene assigned.
- Hydrogen sulfide [periplasm] <-> Hydrogen sulfide [cytoplasm]. h2s transport (diffusion), periplasmatic, no gene assigned.
- ATP [cytoplasm] + H2O [cytoplasm] + Hg2+ [cytoplasm] -> ADP [cytoplasm] + H+ [cytoplasm] + Hg2+ [periplasm] + phosphate [cytoplasm]. Mercury (Hg+2) ABC transporter, periplasmatic, no gene assigned.
- Hg2+ [extracellular] <-> Hg2+ [periplasm]. Hg2+ diffusion extracellular to periplasm, no gene assigned.
- H+ [extracellular] <-> H+ [periplasm]. proton diffusion extracellular to periplasm, no gene assigned.
- Inosine [extracellular] <-> Inosine [periplasm]. Inosine diffusion extracellular to periplasm, no gene assigned.
- H+ [periplasm] + Inosine [periplasm] <-> H+ [cytoplasm] + Inosine [cytoplasm]. Inosine Transport in via Proton Symport, Reversible, periplasmatic, no gene assigned.
- Isobutyrate, 2-Methylpropanoate [extracellular] <-> Isobutyrate, 2-Methylpropanoate [periplasm]. Isobutyrate, 2-Methylpropanoate diffusion extracellular to periplasm, no gene assigned.
- H+ [periplasm] + Isobutyrate, 2-Methylpropanoate [periplasm] <-> H+ [cytoplasm] + Isobutyrate, 2-Methylpropanoate [cytoplasm]. Isobutyrate transport via proton symport, periplasmatic, no gene assigned.
- Isocaproate [extracellular] <-> Isocaproate [periplasm]. Isocaproate diffusion extracellular to periplasm, no gene assigned.
- H+ [periplasm] + Isocaproate [periplasm] <-> H+ [cytoplasm] + Isocaproate [cytoplasm]. Isocaproate transport via proton symport, periplasmatic, no gene assigned.
- Isovalerate, 3-Methylbutanoate [extracellular] <-> Isovalerate, 3-Methylbutanoate [periplasm]. Isovalerate, 3-Methylbutanoate diffusion extracellular to periplasm, no gene assigned.
- H+ [periplasm] + Isovalerate, 3-Methylbutanoate [periplasm] <-> H+ [cytoplasm] + Isovalerate, 3-Methylbutanoate [cytoplasm]. Isovalerate transport via proton symport, periplasmatic, no gene assigned.
- Kestopentaose (4 fru, 1 glc inulin-type fructo-oligosaccharide) [extracellular] <-> Kestopentaose (4 fru, 1 glc inulin-type fructo-oligosaccharide) [periplasm]. Kestopentaose (4 fru, 1 glc inulin-type fructo-oligosaccharide) diffusion extracellular to periplasm, no gene assigned.
- Kestotetraose (3 fru, 1 glc inulin-type fructo-oligosaccharide) [extracellular] <-> Kestotetraose (3 fru, 1 glc inulin-type fructo-oligosaccharide) [periplasm]. Kestotetraose (3 fru, 1 glc inulin-type fructo-oligosaccharide) diffusion extracellular to periplasm, no gene assigned.
- Kestose (2 fru, 1 glc inulin-type fructo-oligosaccharide) [extracellular] <-> Kestose (2 fru, 1 glc inulin-type fructo-oligosaccharide) [periplasm]. Kestose (2 fru, 1 glc inulin-type fructo-oligosaccharide) diffusion extracellular to periplasm, no gene assigned.
- potassium [extracellular] <-> potassium [periplasm]. potassium diffusion extracellular to periplasm, no gene assigned.
- potassium [periplasm] <-> potassium [cytoplasm]. potassium transport via uniport reversible (facilitated diffusion), periplasmatic, no gene assigned.
- H+ [periplasm] + potassium [cytoplasm] -> H+ [cytoplasm] + potassium [periplasm]. potassium proton antiporter irreversible, periplasmatic, no gene assigned.
- D-lactate [extracellular] <-> D-lactate [periplasm]. D-lactate diffusion extracellular to periplasm, no gene assigned.
- H+ [periplasm] + D-lactate [periplasm] <-> H+ [cytoplasm] + D-lactate [cytoplasm]. D-Lactate Transport via Proton Symport, periplasmatic, no gene assigned.
- Lactose [extracellular] <-> Lactose [periplasm]. Lactose diffusion extracellular to periplasm, no gene assigned.
- ATP [cytoplasm] + H2O [cytoplasm] + Lactose [periplasm] -> ADP [cytoplasm] + H+ [cytoplasm] + Lactose [cytoplasm] + phosphate [cytoplasm]. lactose transport via ABC system (import), periplasmatic, no gene assigned.
- L-leucine [extracellular] <-> L-leucine [periplasm]. L-leucine diffusion extracellular to periplasm, no gene assigned.
- H+ [periplasm] + L-leucine [periplasm] <-> H+ [cytoplasm] + L-leucine [cytoplasm]. L-leucine reversible transport via proton symport, periplasmatic, no gene assigned.
- Laminaribiose [extracellular] <-> Laminaribiose [periplasm]. Laminaribiose diffusion extracellular to periplasm, no gene assigned.
- laminarin (n=30 repeat units, beta -1,3 glc) [extracellular] <-> laminarin (n=30 repeat units, beta -1,3 glc) [periplasm]. laminarin (n=30 repeat units, beta -1,3 glc) diffusion extracellular to periplasm, no gene assigned.
- L-lysine [extracellular] <-> L-lysine [periplasm]. L-lysine diffusion extracellular to periplasm, no gene assigned.
- H+ [periplasm] + L-lysine [cytoplasm] <-> H+ [cytoplasm] + L-lysine [periplasm]. L-lysine transport out via proton antiport reversible, periplasmatic, no gene assigned.
- Maltose [extracellular] <-> Maltose [periplasm]. Maltose diffusion extracellular to periplasm, no gene assigned.
- ATP [cytoplasm] + H2O [cytoplasm] + Maltose [periplasm] -> ADP [cytoplasm] + H+ [cytoplasm] + Maltose [cytoplasm] + phosphate [cytoplasm]. maltose transport via ABC system, periplasmatic (EC 3.6.3.19), no gene assigned.
- mannotriose (beta-1,4) [extracellular] <-> mannotriose (beta-1,4) [periplasm]. mannotriose (beta-1,4) diffusion extracellular to periplasm, no gene assigned.
- ATP [cytoplasm] + H2O [cytoplasm] + mannotriose (beta-1,4) [periplasm] -> ADP [cytoplasm] + H+ [cytoplasm] + mannotriose (beta-1,4) [cytoplasm] + phosphate [cytoplasm]. mannotriose transport via ABC transporter, periplasmatic, no gene assigned.
- D-Mannose [extracellular] <-> D-Mannose [periplasm]. D-Mannose diffusion extracellular to periplasm, no gene assigned.
- ATP [cytoplasm] + H2O [cytoplasm] + D-Mannose [periplasm] -> ADP [cytoplasm] + H+ [cytoplasm] + D-Mannose [cytoplasm] + phosphate [cytoplasm]. mannose transport via ABC transporter, periplasmatic, no gene assigned.
- Melibiose [extracellular] <-> Melibiose [periplasm]. Melibiose diffusion extracellular to periplasm, no gene assigned.
- ATP [cytoplasm] + H2O [cytoplasm] + Melibiose [periplasm] -> ADP [cytoplasm] + H+ [cytoplasm] + Melibiose [cytoplasm] + phosphate [cytoplasm]. melibiose transport via ABC system (import), periplasmatic, no gene assigned.
- L-methionine [extracellular] <-> L-methionine [periplasm]. L-methionine diffusion extracellular to periplasm, no gene assigned.
- H+ [periplasm] + L-methionine [periplasm] <-> H+ [cytoplasm] + L-methionine [cytoplasm]. L-methionine reversible transport via proton symport, periplasmatic, no gene assigned.
- magnesium [extracellular] <-> magnesium [periplasm]. magnesium diffusion extracellular to periplasm, no gene assigned.
- ATP [cytoplasm] + H2O [cytoplasm] + magnesium [periplasm] -> ADP [cytoplasm] + H+ [cytoplasm] + magnesium [cytoplasm] + phosphate [cytoplasm]. magnesium transport via ABC system, periplasmatic, no gene assigned.
- magnesium [cytoplasm] <-> magnesium [periplasm]. magnesium transport in/out via permease (no H+), periplasmatic, no gene assigned.
- Mn2+ [extracellular] <-> Mn2+ [periplasm]. Mn2+ diffusion extracellular to periplasm, no gene assigned.
- H+ [periplasm] + Mn2+ [periplasm] -> H+ [cytoplasm] + Mn2+ [cytoplasm]. manganese transport in via proton symport, periplasmatic, no gene assigned.
- Sodium [extracellular] <-> Sodium [periplasm]. Sodium diffusion extracellular to periplasm, no gene assigned.
- H+ [periplasm] + Sodium [cytoplasm] <-> H+ [cytoplasm] + Sodium [periplasm]. Sodium Proton Antiporter (H:Na Is 1:1), periplasmatic, no gene assigned.
- Ammonium [periplasm] <-> Ammonium [cytoplasm]. Transport of Ammonium ion, periplasmatic, no gene assigned.
- Ammonium [extracellular] <-> Ammonium [periplasm]. Ammonium diffusion extracellular to periplasm, no gene assigned.
- Nitrate [extracellular] <-> Nitrate [periplasm]. Nitrate diffusion extracellular to periplasm, no gene assigned.
- ATP [cytoplasm] + H2O [cytoplasm] + Nitrate [periplasm] -> ADP [cytoplasm] + H+ [cytoplasm] + Nitrate [cytoplasm] + phosphate [cytoplasm]. nitrate transport via ABC system, periplasmatic (EC 3.6.3.26), no gene assigned.
- O2 [periplasm] -> O2 [cytoplasm]. O2 transport in via diffusion, periplasmatic, no gene assigned.
- O2 [extracellular] <-> O2 [periplasm]. O2 diffusion extracellular to periplasm, no gene assigned.
- phenylacetate [extracellular] <-> phenylacetate [periplasm]. phenylacetate diffusion extracellular to periplasm, no gene assigned.
- H+ [periplasm] + phenylacetate [periplasm] <-> H+ [cytoplasm] + phenylacetate [cytoplasm]. phenylacetate transport in via proton symporter, periplasmatic, no gene assigned.
- Lead [extracellular] <-> Lead [periplasm]. Lead diffusion extracellular to periplasm, no gene assigned.
- ATP [cytoplasm] + H2O [cytoplasm] + Lead [cytoplasm] -> ADP [cytoplasm] + H+ [cytoplasm] + Lead [periplasm] + phosphate [cytoplasm]. Lead (Pb+2) ABC transporter, periplasmatic, no gene assigned.
- Protoheme [extracellular] <-> Protoheme [periplasm]. Protoheme diffusion extracellular to periplasm, no gene assigned.
- ATP [cytoplasm] + H2O [cytoplasm] + Protoheme [periplasm] -> ADP [cytoplasm] + H+ [cytoplasm] + Protoheme [cytoplasm] + phosphate [cytoplasm]. Heme transport via ABC system, periplasmatic, no gene assigned.
- L-phenylalanine [extracellular] <-> L-phenylalanine [periplasm]. L-phenylalanine diffusion extracellular to periplasm, no gene assigned.
- H+ [periplasm] + L-phenylalanine [periplasm] <-> H+ [cytoplasm] + L-phenylalanine [cytoplasm]. L-phenylalanine reversible transport via proton symport, periplasmatic, no gene assigned.
- ATP [cytoplasm] + H2O [cytoplasm] + phosphate [periplasm] -> ADP [cytoplasm] + H+ [cytoplasm] + 2 phosphate [cytoplasm]. phosphate transport via ABC system, periplasmatic, no gene assigned.
- H+ [periplasm] + phosphate [periplasm] -> H+ [cytoplasm] + phosphate [cytoplasm]. PIt6b irreversible, periplasmatic, no gene assigned.
- 3 Sodium [periplasm] + phosphate [periplasm] -> 3 Sodium [cytoplasm] + phosphate [cytoplasm]. PIt7ir, periplasmatic, no gene assigned.
- phosphate [extracellular] <-> phosphate [periplasm]. hydrogenphosphate diffusion extracellular to periplasm, no gene assigned.
- H+ [cytoplasm] + Propionate [cytoplasm] <-> H+ [periplasm] + Propionate [periplasm]. Propionate transport via proton symport reversible, periplasmatic, no gene assigned.
- Propionate [extracellular] <-> Propionate [periplasm]. propionate diffusion extracellular to periplasm, no gene assigned.
- H+ [cytoplasm] + Diphosphate [cytoplasm] -> H+ [periplasm] + Diphosphate [periplasm]. Diphosphate export via proton symport, periplasmatic, no gene assigned.
- Diphosphate [extracellular] <-> Diphosphate [periplasm]. Diphosphate diffusion extracellular to periplasm, no gene assigned.
- L-proline [extracellular] <-> L-proline [periplasm]. L-proline diffusion extracellular to periplasm, no gene assigned.
- Sodium [periplasm] + L-proline [periplasm] <-> Sodium [cytoplasm] + L-proline [cytoplasm]. proline transporter, periplasmatic, no gene assigned.
- Putrescine [extracellular] <-> Putrescine [periplasm]. Putrescine diffusion extracellular to periplasm, no gene assigned.
- ATP [cytoplasm] + H2O [cytoplasm] + Putrescine [periplasm] -> ADP [cytoplasm] + H+ [cytoplasm] + phosphate [cytoplasm] + Putrescine [cytoplasm]. Putrescine-ABC transport, periplasmatic (EC 3.6.3.31), no gene assigned.
- Pyruvate [extracellular] <-> Pyruvate [periplasm]. pyruvate diffusion extracellular to periplasm, no gene assigned.
- H+ [periplasm] + Pyruvate [periplasm] <-> H+ [cytoplasm] + Pyruvate [cytoplasm]. Transport of Pyruvate Reversible via Proton Symport, periplasmatic, no gene assigned.
- Raffinose [extracellular] <-> Raffinose [periplasm]. Raffinose diffusion extracellular to periplasm, no gene assigned.
- ATP [cytoplasm] + H2O [cytoplasm] + Raffinose [periplasm] -> ADP [cytoplasm] + H+ [cytoplasm] + phosphate [cytoplasm] + Raffinose [cytoplasm]. raffinose transport via ABC system (import), periplasmatic, no gene assigned.
- L-Rhamnose [extracellular] <-> L-Rhamnose [periplasm]. L-Rhamnose diffusion extracellular to periplasm, no gene assigned.
- H+ [periplasm] + L-Rhamnose [periplasm] <-> H+ [cytoplasm] + L-Rhamnose [cytoplasm]. L-rhamnose transport via proton symport, periplasmatic, no gene assigned.
- Salicin [extracellular] <-> Salicin [periplasm]. Salicin diffusion extracellular to periplasm, no gene assigned.
- Phosphoenolpyruvate [cytoplasm] + Salicin [periplasm] -> Pyruvate [cytoplasm] + Salicin 6-phosphate [cytoplasm]. salicin transport via PEP:Pyr PTS, periplasmatic, no gene assigned.
- L-serine [extracellular] <-> L-serine [periplasm]. L-serine diffusion extracellular to periplasm, no gene assigned.
- H+ [periplasm] + L-serine [periplasm] <-> H+ [cytoplasm] + L-serine [cytoplasm]. L-serine reversible transport via proton symport, periplasmatic, no gene assigned.
- sulfate [extracellular] <-> sulfate [periplasm]. sulfate diffusion extracellular to periplasm, no gene assigned.
- H+ [periplasm] + sulfate [periplasm] <-> H+ [cytoplasm] + sulfate [cytoplasm]. sulfate transport in via proton symport, periplasmatic, no gene assigned.
- Spermidine [extracellular] <-> Spermidine [periplasm]. Spermidine diffusion extracellular to periplasm, no gene assigned.
- ATP [cytoplasm] + H2O [cytoplasm] + Spermidine [periplasm] -> ADP [cytoplasm] + H+ [cytoplasm] + phosphate [cytoplasm] + Spermidine [cytoplasm]. spermidine transport via ABC system, periplasmatic (EC 3.6.3.31), no gene assigned.
- starch, structure 1 (1,6-{7[1,4-Glc], 4[1,4-Glc]}) [extracellular] <-> starch, structure 1 (1,6-{7[1,4-Glc], 4[1,4-Glc]}) [periplasm]. starch, structure 1 (1,6-{7[1,4-Glc], 4[1,4-Glc]}) diffusion extracellular to periplasm, no gene assigned.
- starch, structure 2 (1,6-{2[1,4-Glc], [1,4-Glc]}) [extracellular] <-> starch, structure 2 (1,6-{2[1,4-Glc], [1,4-Glc]}) [periplasm]. starch, structure 2 (1,6-{2[1,4-Glc], [1,4-Glc]}) diffusion extracellular to periplasm, no gene assigned.
- Stachyose [extracellular] <-> Stachyose [periplasm]. Stachyose diffusion extracellular to periplasm, no gene assigned.
- ATP [cytoplasm] + H2O [cytoplasm] + Stachyose [periplasm] -> ADP [cytoplasm] + H+ [cytoplasm] + phosphate [cytoplasm] + Stachyose [cytoplasm]. stachyose transport via ABC system (import), periplasmatic, no gene assigned.
- Succinate [extracellular] <-> Succinate [periplasm]. Succinate diffusion extracellular to periplasm, no gene assigned.
- H+ [periplasm] + Succinate [periplasm] <-> H+ [cytoplasm] + Succinate [cytoplasm]. succinate transport via proton symport, periplasmatic, no gene assigned.
- Sucrose [extracellular] <-> Sucrose [periplasm]. Sucrose diffusion extracellular to periplasm, no gene assigned.
- H+ [periplasm] + Sucrose [periplasm] -> H+ [cytoplasm] + Sucrose [cytoplasm]. sucrose transport in via proton symport, periplasmatic, no gene assigned.
- Taurine [extracellular] <-> Taurine [periplasm]. Taurine diffusion extracellular to periplasm, no gene assigned.
- ATP [cytoplasm] + H2O [cytoplasm] + Taurine [periplasm] -> ADP [cytoplasm] + H+ [cytoplasm] + phosphate [cytoplasm] + Taurine [cytoplasm]. taurine transport via ABC system, periplasmatic (EC 3.6.3.36), no gene assigned.
- Thiamin [extracellular] <-> Thiamin [periplasm]. Thiamin diffusion extracellular to periplasm, no gene assigned.
- H+ [cytoplasm] + Thiamin [periplasm] <-> H+ [periplasm] + Thiamin [cytoplasm]. Thiamine Transport in via Proton Antiport, periplasmatic, no gene assigned.
- Thymidine [extracellular] <-> Thymidine [periplasm]. Thymidine diffusion extracellular to periplasm, no gene assigned.
- H+ [periplasm] + Thymidine [periplasm] <-> H+ [cytoplasm] + Thymidine [cytoplasm]. Thymidine Transport in via Proton Symport Reversible, periplasmatic, no gene assigned.
- Trehalose [extracellular] <-> Trehalose [periplasm]. Trehalose diffusion extracellular to periplasm, no gene assigned.
- ATP [cytoplasm] + H2O [cytoplasm] + Trehalose [periplasm] -> ADP [cytoplasm] + H+ [cytoplasm] + phosphate [cytoplasm] + Trehalose [cytoplasm]. trehalose  transport via ABC system, periplasmatic, no gene assigned.
- thiosulfate(2-) [extracellular] <-> thiosulfate(2-) [periplasm]. thiosulfate(2-) diffusion extracellular to periplasm, no gene assigned.
- ATP [cytoplasm] + H2O [cytoplasm] + thiosulfate(2-) [periplasm] -> ADP [cytoplasm] + H+ [cytoplasm] + phosphate [cytoplasm] + thiosulfate(2-) [cytoplasm]. thiosulfate transport via ABC system, periplasmatic (EC 3.6.3.25), no gene assigned.
- tetradecanoate (n-C14:0) [extracellular] <-> tetradecanoate (n-C14:0) [periplasm]. tetradecanoate (n-C14:0) diffusion extracellular to periplasm, no gene assigned.
- H+ [periplasm] + tetradecanoate (n-C14:0) [periplasm] -> H+ [cytoplasm] + tetradecanoate (n-C14:0) [cytoplasm]. Tetradecanoate transport via proton symport, periplasmatic, no gene assigned.
- Urea [extracellular] <-> Urea [periplasm]. Urea diffusion extracellular to periplasm, no gene assigned.
- Uridine [extracellular] <-> Uridine [periplasm]. Uridine diffusion extracellular to periplasm, no gene assigned.
- H+ [periplasm] + Uridine [periplasm] <-> H+ [cytoplasm] + Uridine [cytoplasm]. Uridine Transport in via Proton Symport Reversible, periplasmatic, no gene assigned.
- L-valine [extracellular] <-> L-valine [periplasm]. L-valine diffusion extracellular to periplasm, no gene assigned.
- H+ [periplasm] + L-valine [periplasm] <-> H+ [cytoplasm] + L-valine [cytoplasm]. L-valine reversible transport via proton symport, periplasmatic, no gene assigned.
- Xanthine [extracellular] <-> Xanthine [periplasm]. Xanthine diffusion extracellular to periplasm, no gene assigned.
- H+ [periplasm] + Xanthine [periplasm] -> H+ [cytoplasm] + Xanthine [cytoplasm]. xanthine transport in via proton symport, periplasmatic, no gene assigned.
- aldehydo-D-xylose [extracellular] <-> aldehydo-D-xylose [periplasm]. aldehydo-D-xylose diffusion extracellular to periplasm, no gene assigned.
- ATP [cytoplasm] + H2O [cytoplasm] + aldehydo-D-xylose [periplasm] -> ADP [cytoplasm] + H+ [cytoplasm] + phosphate [cytoplasm] + aldehydo-D-xylose [cytoplasm]. D-xylose transport via ABC system, periplasmatic, no gene assigned.
- aldehydo-D-xylose [periplasm] <-> aldehydo-D-xylose [cytoplasm]. D-Xylose Reversible Transport, periplasmatic, no gene assigned.
- Zinc [extracellular] <-> Zinc [periplasm]. Zinc diffusion extracellular to periplasm, no gene assigned.
- ATP [cytoplasm] + H2O [cytoplasm] + Zinc [periplasm] -> ADP [cytoplasm] + H+ [cytoplasm] + phosphate [cytoplasm] + Zinc [cytoplasm]. zinc transport via ABC system, periplasmatic (EC 3.6.3.5), no gene assigned.